Tryptophan metabolism in unclassified RF39 Mollicutes (metagenomic species pangenome msp_1252)
Subsystem of Gut microbiome atlas model msp_1252, a genome-scale metabolic model of unclassified RF39 Mollicutes (metagenomic species pangenome msp_1252). It holds 4 reactions.
The model file names no subsystems; reactions are grouped by the subsystem or pathway that their identifiers have in BiGG, VMH, KEGG or MetaCyc, so a group may be only a fragment of its pathway.

1. Indole-3-acetaldehyde:NAD+ oxidoreductase (rxn01937), EC 1.2.1.3
   H2O + NAD + Indoleacetaldehyde -> NADH + 2 H+ + Indoleacetate  (cytosol)

2. 3-Indoleacetonitrile aminohydrolase (rxn02219), EC 3.5.5.1
   2 H2O + 3-Indoleacetonitrile <-> NH3 + Indoleacetate  (cytosol)

3. Indole-3-acetamide amidohydrolase (rxn02222), EC 3.5.1.4
   H2O + Indole-3-acetamide -> NH3 + Indoleacetate  (cytosol)

4. 5-Hydroxyindoleacetaldehyde:NAD+ oxidoreductase (rxn03354), EC 1.2.1.3
   H2O + NAD + 5-Hydroxyindoleacetaldehyde -> NADH + 2 H+ + 5-Hydroxyindoleacetate  (cytosol)